Pathway: Mismatch repair - Nitrosococcus halophilus
KEGG pathway nhl03430
Organism: Nitrosococcus halophilus (Prokaryotes > Bacteria > other Gammaproteobacteria > Nitrosococcus)
Genes are placed on KEGG's reference pathway by orthology. The organism may not use every step.
Class: Genetic Information Processing > Replication and repair

Genes:
* Nhal_1115: DNA mismatch repair protein MutS [K03555]
* Nhal_1871: DNA mismatch repair protein MutS [K03555]
* Nhal_1369: DNA mismatch repair protein MutS domain protein [K03555]
* Nhal_3431: DNA mismatch repair protein MutL [K03572]
* Nhal_1872: DNA mismatch repair protein MutL [K03572]
* Nhal_3469: DNA mismatch repair endonuclease mutH [K03573]
* Nhal_3769: UvrD/REP helicase [K03657; EC 5.6.2.4]
* Nhal_3754: exodeoxyribonuclease VII, large subunit [K03601; EC 3.1.11.6]
* Nhal_2799: exodeoxyribonuclease VII, small subunit [K03602; EC 3.1.11.6]
* Nhal_0878: single-stranded-DNA-specific exonuclease RecJ [K07462; EC 3.1.-.-]
* Nhal_3825: single-strand binding protein [K03111]
* Nhal_2673: DNA polymerase III, alpha subunit [K02337; EC 2.7.7.7]
* Nhal_0002: DNA polymerase III, beta subunit [K02338; EC 2.7.7.7]
* Nhal_3731: DNA polymerase III, subunits gamma and tau [K02343; EC 2.7.7.7]
* Nhal_0539: DNA polymerase III, delta subunit [K02340; EC 2.7.7.7]
* Nhal_3123: DNA-directed DNA polymerase [K02341; EC 2.7.7.7]
* Nhal_3456: DNA polymerase III, epsilon subunit [K02342; EC 2.7.7.7]
* Nhal_3009: DNA polymerase III chi subunit HolC [K02339; EC 2.7.7.7]
* Nhal_1449: DNA ligase, NAD-dependent [K01972; EC 6.5.1.2]
* Nhal_3423: DNA adenine methylase [K06223; EC 2.1.1.72]
* Nhal_0990: D12 class N6 adenine-specific DNA methyltransferase [K06223; EC 2.1.1.72]
